# Galactose metabolism - Emydura macquarii macquarii (eastern short-necked turtle)
KEGG pathway emq00052
Organism: Emydura macquarii macquarii (eastern short-necked turtle) (Eukaryotes > Animals > Reptiles > Testudines)
Genes are placed on KEGG's reference pathway by orthology. The organism may not use every step.
Only part of this genome's gene assignments is listed here.
Class: Metabolism > Carbohydrate metabolism

Galactose degradation, Leloir pathway, galactose => alpha-D-glucose-1P (module M00632, partly present)
(1) D-Galactose <=> alpha-D-Galactose (R10619, EC 5.1.3.3). Catalysed by aldose 1-epimerase: GALM (137143210).
(2) alpha-D-Galactose => alpha-D-Galactose 1-phosphate. ATP + alpha-D-Galactose <=> ADP + alpha-D-Galactose 1-phosphate (R01092, EC 2.7.1.6). Catalysed by galactokinase: GALK1 (137152711).
(3) alpha-D-Galactose 1-phosphate + UDP-glucose <=> UDP-alpha-D-galactose + D-Glucose 1-phosphate. Reaction R00955.
(4) UDP-alpha-D-galactose <=> UDP-glucose. UDP-glucose <=> UDP-alpha-D-galactose (R00291, EC 5.1.3.2). Catalysed by UDP-glucose 4-epimerase: GALE (137143857).

Further reactions
- D-Tagatose 6-phosphate <=> D-Tagatose 1,6-bisphosphate. D-Tagatose 6-phosphate + ATP <=> D-Tagatose 1,6-bisphosphate + ADP (R03236, EC 2.7.1.11). Catalysed by 6-phosphofructokinase 1: PFKM (137141100), PFKL (137147049), PFKP (137149225).
- D-Tagatose 6-phosphate <=> D-Tagatose 1,6-bisphosphate. CTP + D-Tagatose 6-phosphate <=> CDP + D-Tagatose 1,6-bisphosphate (R03237, EC 2.7.1.11). Catalysed by 6-phosphofructokinase 1: PFKM, PFKL, PFKP.
- D-Tagatose 6-phosphate <=> D-Tagatose 1,6-bisphosphate. UTP + D-Tagatose 6-phosphate <=> UDP + D-Tagatose 1,6-bisphosphate (R03238, EC 2.7.1.11). Catalysed by 6-phosphofructokinase 1: PFKM, PFKL, PFKP.
- D-Tagatose 6-phosphate <=> D-Tagatose 1,6-bisphosphate. ITP + D-Tagatose 6-phosphate <=> IDP + D-Tagatose 1,6-bisphosphate (R03239, EC 2.7.1.11). Catalysed by 6-phosphofructokinase 1: PFKM, PFKL, PFKP.
- UDP-alpha-D-galactose => Lactose. UDP-alpha-D-galactose + D-Glucose <=> UDP + Lactose (R00503, EC 2.4.1.22). Catalysed by beta-1,4-galactosyltransferase 1: B4GALT1 (137156462); beta-1,4-galactosyltransferase 2: B4GALT2 (137166182).
- Lactose => alpha-D-Glucose + D-Galactose. Lactose + H2O <=> alpha-D-Glucose + D-Galactose (R01678, EC 3.2.1.108, 3.2.1.23). Catalysed by lactase-phlorizin hydrolase: LCT (137153766); beta-galactosidase: GLB1 (137161544).
- alpha-D-Glucose <=> alpha-D-Glucose 6-phosphate. ATP + alpha-D-Glucose <=> ADP + alpha-D-Glucose 6-phosphate (R01786, EC 2.7.1.2). Catalysed by glucokinase: GCK (137151560).
- alpha-D-Galactosyl-(1->3)-1D-myo-inositol <=> D-Galactose + myo-Inositol. alpha-D-Galactosyl-(1->3)-1D-myo-inositol + H2O <=> myo-Inositol + D-Galactose (R01194, EC 3.2.1.22). Catalysed by alpha-galactosidase: GLA (137153273).
- Raffinose => Sucrose. Raffinose + H2O <=> D-Galactose + Sucrose (R01103, EC 3.2.1.22). Catalysed by alpha-galactosidase: GLA.
- Sucrose => D-Glucose + D-Fructose. Sucrose + H2O <=> D-Fructose + D-Glucose (R00801, EC 3.2.1.20). Catalysed by lysosomal alpha-glucosidase: GAA (137152547), 137154995; neutral alpha-glucosidase C: GANC (137159675).
- Melibiose => D-Galactose + D-Glucose. Melibiose + H2O <=> D-Galactose + D-Glucose (R01101, EC 3.2.1.22). Catalysed by alpha-galactosidase: GLA.
- Stachyose => D-Galactose + Raffinose. Stachyose + H2O <=> Raffinose + D-Galactose (R03634, EC 3.2.1.22). Catalysed by alpha-galactosidase: GLA.
- D-Gal alpha 1->6D-Gal alpha 1->6D-Glucose => Melibiose + D-Galactose. D-Gal alpha 1->6D-Gal alpha 1->6D-Glucose + H2O <=> D-Galactose + Melibiose (R05549, EC 3.2.1.22). Catalysed by alpha-galactosidase: GLA.
- D-Glucose 1-phosphate <=> alpha-D-Glucose 6-phosphate (R00959, EC 5.4.2.2). Catalysed by phosphoglucomutase: PGM1 (137144997).
- 3-beta-D-Galactosyl-sn-glycerol <=> Glycerol + D-Galactose. 3-beta-D-Galactosyl-sn-glycerol + H2O <=> D-Galactose + Glycerol (R01104, EC 3.2.1.22). Catalysed by alpha-galactosidase: GLA.
- Epimelibiose <=> D-Mannose + D-Galactose. Epimelibiose + H2O <=> D-Mannose + D-Galactose (R01329, EC 3.2.1.22). Catalysed by alpha-galactosidase: GLA.
- Melibiitol <=> D-Sorbitol + D-Galactose. Melibiitol + H2O <=> D-Sorbitol + D-Galactose (R02926, EC 3.2.1.22). Catalysed by alpha-galactosidase: GLA.

Modules complete in this genome
- UDP-Gal biosynthesis, Gal => UDP-Gal (M00554)
